2-oxoisovalerate decarboxylation to isobutanoyl-CoA

Organism: Rhodobacter sphaeroides 2.4.1
Source: GCF_000012905Cyc 28.1 (computationally predicted pathway/genome database)

Reactions in order:
1. 3-methyl-2-oxobutanoate + a [BCAA dehydrogenase E2 protein] N6-lipoyl-L-lysine + H+ => an [apo BCAA dehydrogenase E2 protein] N6-S-[2-methylpropanoyl]dihydrolipoyl-L-lysine + CO2 (EC 1.2.4.4; 1.2.4.4-RXN)
   enzyme: branched-chain alpha-keto acid dehydrogenase E1 component, encoded by RSP_1294
   follows step 3
2. an [apo BCAA dehydrogenase E2 protein] N6-S-[2-methylpropanoyl]dihydrolipoyl-L-lysine + coenzyme A => isobutanoyl-CoA + an [apo BCAA dehydrogenase E2 protein] N6-dihydrolipoyl-L-lysine (EC 2.3.1.168; 2.3.1.168-RXN)
   enzyme: branched-chain alpha-keto acid dehydrogenase E1 component, encoded by RSP_1294
3. an [apo BCAA dehydrogenase E2 protein] N6-dihydrolipoyl-L-lysine + NAD+ <=> a [BCAA dehydrogenase E2 protein] N6-lipoyl-L-lysine + NADH + H+ (EC 1.8.1.4; RXN-7719)
   enzyme: dihydrolipoamide dehydrogenase, encoded by RSP_2968
   enzyme: Dihydrolipoamide dehydrogenase, encoded by RSP_0962
   enzyme: branched-chain alpha-keto acid dehydrogenase E1 component, encoded by RSP_1294

Genes (3): RSP_1294, RSP_2968, RSP_0962

Identifier: PWY-5046
Synonyms: branched-chain α-keto acid dehydrogenase system; branched-chain α-keto acid dehydrogenase complex; branched-chain 2-oxo acid dehydrogenase complex; branched-chain 2-oxo acid dehydrogenase system
Pathway class: Respiration
Evidence: computational
